# Lysosome - Myotis brandtii (Brandt's bat)
KEGG pathway myb04142
Organism: Myotis brandtii (Brandt's bat) (Eukaryotes > Animals > Mammals > Chiroptera)
Genes are placed on KEGG's reference pathway by orthology. The organism may not use every step.
Class: Cellular Processes > Transport and catabolism

Genes:
PIKFYVE (102241986): phosphoinositide kinase, FYVE-type zinc finger containing [K00921; EC 2.7.1.150]
LIPA (102260138): lipase A, lysosomal acid type [K01052; EC 3.1.1.13]
PPT1 (102242959): palmitoyl-protein thioesterase 1 [K01074; EC 3.1.2.22]
PPT2 (102253546): palmitoyl-protein thioesterase 2 [K01074; EC 3.1.2.22]
NAGPA (102248654): N-acetylglucosamine-1-phosphodiester alpha-N-acetylglucosaminidase [K01125; EC 3.1.4.45]
GALNS (102243422): galactosamine (N-acetyl)-6-sulfatase [K01132; EC 3.1.6.4]
ARSA (102251510): arylsulfatase A [K01134; EC 3.1.6.8]
ARSB (102252145): arylsulfatase B [K01135; EC 3.1.6.12]
IDS (102251234): iduronate 2-sulfatase [K01136; EC 3.1.6.13]
GNS (102244243): glucosamine (N-acetyl)-6-sulfatase [K01137; EC 3.1.6.14]
DNASE2B (102242953): deoxyribonuclease 2 beta [K01158; EC 3.1.22.1]
DNASE2 (102244884): deoxyribonuclease 2, lysosomal [K01158; EC 3.1.22.1]
NEU1 (102255652): neuraminidase 1 [K01186; EC 3.2.1.18]
GLA (102248339): galactosidase alpha [K01189; EC 3.2.1.22]
MANBA (102254952): mannosidase beta [K01192; EC 3.2.1.25]
GUSB (102243194): glucuronidase beta [K01195; EC 3.2.1.31]
HYAL1 (102239190): hyaluronoglucosaminidase 1 [K01197; EC 3.2.1.35]
HYAL4 (102249798): hyaluronoglucosaminidase 4 [K01197; EC 3.2.1.35]
HYAL3 (102250717): hyaluronoglucosaminidase 3 [K01197; EC 3.2.1.35]
HYAL2 (102251014): hyaluronoglucosaminidase 2 [K01197; EC 3.2.1.35]
SPAM1 (102257934): sperm adhesion molecule 1 [K01197; EC 3.2.1.35]
GBA1 (102252198): glucosylceramidase beta [K01201; EC 3.2.1.45]
GALC (102257416): galactosylceramidase [K01202; EC 3.2.1.46]
NAGA (102258282): alpha-N-acetylgalactosaminidase [K01204; EC 3.2.1.49]
NAGLU (102263431): N-acetyl-alpha-glucosaminidase [K01205; EC 3.2.1.50]
FUCA1 (102254128): fucosidase, alpha-L- 1, tissue [K01206; EC 3.2.1.51]
FUCA2 (102261033): fucosidase, alpha-L- 2, plasma [K01206; EC 3.2.1.51]
CTSC (102242588): cathepsin C [K01275; EC 3.4.14.1]
TPP1 (102249131): tripeptidyl peptidase 1 [K01279; EC 3.4.14.9]
102253470: cathepsin G-like [K01319; EC 3.4.21.20]
102253776: cathepsin G-like [K01319; EC 3.4.21.20]
CTSB (102240887): cathepsin B [K01363; EC 3.4.22.1]
102242045: cathepsin L1 [K01365; EC 3.4.22.15]
102248408: cathepsin L1 [K01365; EC 3.4.22.15]
102251927: cathepsin L1 [K01365; EC 3.4.22.15]
102263453: cathepsin L1-like [K01365; EC 3.4.22.15]
CTSH (102242799): cathepsin H [K01366; EC 3.4.22.16]
CTSS (102259811): cathepsin S [K01368; EC 3.4.22.27]
LGMN (102254818): legumain [K01369; EC 3.4.22.34]
CTSK (102259503): cathepsin K [K01371; EC 3.4.22.38]
CTSF (102241833): cathepsin F [K01373; EC 3.4.22.41]
CTSO (102249484): cathepsin O [K01374; EC 3.4.22.42]
CTSD (102255890): cathepsin D [K01379; EC 3.4.23.5]
CTSE (102250825): cathepsin E [K01382; EC 3.4.23.34]
AGA (102253028): aspartylglucosaminidase [K01444; EC 3.5.1.26]
SGSH (102239046): N-sulfoglucosamine sulfohydrolase [K01565; EC 3.10.1.1]
ATP6V1H (102250352): ATPase H+ transporting V1 subunit H [K02144]
ATP6V1A (102251036): ATPase H+ transporting V1 subunit A [K02145; EC 7.1.2.2]
ATP6V0D1 (102253029): V-type H+-transporting ATPase subunit d [K02146]
ATP6V0D2 (102262445): V-type H+-transporting ATPase subunit d [K02146]
ATP6V1B2 (102246459): ATPase H+ transporting V1 subunit B2 [K02147]
ATP6V1B1 (102248043): ATPase H+ transporting V1 subunit B1 [K02147]
ATP6V1C1 (102241395): ATPase H+ transporting V1 subunit C1 [K02148]
ATP6V1C2 (102243269): ATPase H+ transporting V1 subunit C2 [K02148]
ATP6V1D (102257344): ATPase H+ transporting V1 subunit D [K02149]
ATP6V1E1 (102240804): ATPase H+ transporting V1 subunit E1 [K02150]
ATP6V1E2 (102258315): ATPase H+ transporting V1 subunit E2 [K02150]
ATP6V1F (102247074): ATPase H+ transporting V1 subunit F [K02151]
ATP6V1G2 (102248687): ATPase H+ transporting V1 subunit G2 [K02152]
ATP6V1G3 (102249410): ATPase H+ transporting V1 subunit G3 [K02152]
ATP6V1G1 (102251184): ATPase H+ transporting V1 subunit G1 [K02152]
ATP6V0E1 (102245473): V-type H+-transporting ATPase subunit e [K02153]
106727996: V-type H+-transporting ATPase subunit e [K02153]
ATP6V0A4 (102242178): ATPase H+ transporting V0 subunit a4 [K02154]
ATP6V0A2 (102247063): ATPase H+ transporting V0 subunit a2 [K02154]
TCIRG1 (102257182): T-cell immune regulator 1, ATPase H+ transporting V0 subunit a3 [K02154]
ATP6V0A1 (102263953): ATPase H+ transporting V0 subunit a1 [K02154]
ATP6V0C (102240012): V-type H+-transporting ATPase 16kDa proteolipid subunit [K02155]
102245003: V-type H+-transporting ATPase 16kDa proteolipid subunit [K02155]
ATP6V0B (102248424): V-type H+-transporting ATPase 21kDa proteolipid subunit [K03661]
ATP6AP1 (102255382): V-type H+-transporting ATPase S1 subunit [K03662]
LAMTOR3 (102241687): late endosomal/lysosomal adaptor, MAPK and MTOR activator 3 [K04370]
CLTA (102260887): clathrin light chain A [K04644]
CLTB (102261764): clathrin light chain B [K04645]
CLTC (102256340): clathrin heavy chain [K04646]
MCOLN1 (102253982): mucolipin 1 [K04992]
MCOLN2 (102242778): mucolipin 2 [K04993]
MCOLN3 (102246669): mucolipin 3 [K04994]
CLCN7 (102260908): chloride voltage-gated channel 7 [K05016]
TLR3 (102242941): toll like receptor 3 [K05401]
TLR7 (102258183): toll-like receptor 7 [K05404]
ABCA5 (102247616): ATP binding cassette subfamily A member 5 [K05648]
ABCB9 (102241576): ATP binding cassette subfamily B member 9 [K05656]
PLA2G15 (102250052): phospholipase A2 group XV [K06129; EC 3.1.1.5]
CD63 (102251254): CD63 molecule [K06497]
CD68 (102242015): CD68 molecule [K06501]
LAMP2 (102243538): lysosomal associated membrane protein 2 [K06528]
LAMP1 (102247444): lysosomal associated membrane protein 1 [K06528]
CD164 (102253474): CD164 molecule [K06546]
LAMP3 (102250589): lysosomal associated membrane protein 3 [K06562]
IGF2R (102262413): insulin like growth factor 2 receptor [K06564]
MTOR (102241670): mechanistic target of rapamycin [K07203; EC 2.7.11.1]
RPTOR (102240594): regulatory associated protein of MTOR complex 1 [K07204]
RAB7A (102254688): RAB7A, member RAS oncogene family [K07897; EC 3.6.5.2]
ARL8B (102253650): ADP ribosylation factor like GTPase 8B [K07955]
SLC2A6 (102240025): solute carrier family 2 member 6 [K08144]
GNPTAB (102257362): N-acetylglucosamine-1-phosphate transferase alpha and beta subunits [K08239; EC 2.7.8.17]
MLST8 (102255901): MTOR associated protein, LST8 homolog [K08266]
STX17 (102258721): syntaxin 17 [K08491]
SNAP29 (102245155): synaptosome associated protein 29 [K08509]
VAMP8 (102243420): vesicle associated membrane protein 8 [K08512]
VAMP7 (102260302): vesicle associated membrane protein 7 [K08515]
106727225: vesicle-associated membrane protein 7-like [K08515]
NAPSA (102245878): napsin A aspartic peptidase [K08565; EC 3.4.23.-]
CTSZ (102242643): cathepsin Z [K08568; EC 3.4.18.1]
CTSW (102260294): cathepsin W [K08569; EC 3.4.22.-]
TFE3 (102257388): transcription factor binding to IGHM enhancer 3 [K09105]
MITF (102243162): melanogenesis associated transcription factor [K09455]
GNPTG (102260317): N-acetylglucosamine-1-phosphate transferase, gamma subunit [K10087]
M6PR (102243774): mannose-6-phosphate receptor, cation dependent [K10089]
TLR9 (106724015): toll like receptor 9 [K10161]
TLR8 (102258490): toll like receptor 8 [K10170]
HGSNAT (102255817): heparan-alpha-glucosaminide N-acetyltransferase [K10532; EC 2.3.1.78]
TELO2 (102253800): telomere maintenance 2 [K11137]
AP2A2 (102242399): adaptor related protein complex 2 alpha 2 subunit [K11824]
AP2A1 (102243511): adaptor related protein complex 2 alpha 1 subunit [K11824]
AP2B1 (102248889): adaptor related protein complex 2 beta 1 subunit [K11825]
AP2M1 (102240242): adaptor related protein complex 2 mu 1 subunit [K11826]
AP2S1 (102245563): adaptor related protein complex 2 sigma 1 subunit [K11827]
SLC17A5 (102248297): solute carrier family 17 member 5 [K12301]
ENTPD4 (102251399): ectonucleoside triphosphate diphosphohydrolase 4 [K12305; EC 3.6.1.6]
MFSD8 (102256131): major facilitator superfamily domain containing 8 [K12307]
GLB1 (102241480): galactosidase beta 1 [K12309; EC 3.2.1.23]
CTBS (102250219): di-N-acetylchitobiase [K12310; EC 3.2.1.-]
MAN2B1 (102255151): mannosidase alpha class 2B member 1 [K12311; EC 3.2.1.24]
GAA (102264084): glucosidase alpha, acid [K12316; EC 3.2.1.20]
SLC11A1 (102250199): solute carrier family 11 member 1 [K12347]
ASAH1 (102261355): N-acylsphingosine amidohydrolase 1 [K12348; EC 3.5.1.23]
SMPD1 (102255688): sphingomyelin phosphodiesterase 1 [K12350; EC 3.1.4.12]
CLN6 (102261439): ceroid-lipofuscinosis neuronal protein 6 [K12359]
CLN8 (102258084): ceroid-lipofuscinosis, neuronal 8 [K12360]
HEXB (102247981): hexosaminidase subunit beta [K12373; EC 3.2.1.52]
HEXA (102261445): hexosaminidase subunit alpha [K12373; EC 3.2.1.52]
ARSG (102250045): arylsulfatase G [K12381; EC 3.1.6.-]
PSAPL1 (102244925): prosaposin-like 1 [K12382]
PSAP (102245896): prosaposin [K12382]
GM2A (102239711): GM2 ganglioside activator [K12383]
102258923: ganglioside GM2 activator [K12383]
SCARB2 (102242002): lysosome membrane protein 2 [K12384]
NPC1 (102243381): NPC intracellular cholesterol transporter 1 [K12385]
CTNS (102262275): cystinosin, lysosomal cystine transporter [K12386]
LAPTM4A (102239011): lysosomal-associated transmembrane protein [K12387]
LAPTM5 (102243089): lysosomal-associated transmembrane protein [K12387]
LAPTM4B (102252357): lysosomal-associated transmembrane protein [K12387]
102262658: lysosomal-associated transmembrane protein [K12387]
SORT1 (102246899): sortilin [K12388]
CLN3 (102263415): battenin [K12389]
CLN5 (102248244): ceroid-lipofuscinosis neuronal protein 5 [K12390]
AP1G2 (102248601): adaptor related protein complex 1 gamma 2 subunit [K12391]
AP1G1 (102256257): adaptor related protein complex 1 gamma 1 subunit [K12391]
AP1B1 (102253391): adaptor related protein complex 1 beta 1 subunit [K12392]
AP1M1 (102252925): adaptor related protein complex 1 mu 1 subunit [K12393]
AP1M2 (102253851): adaptor related protein complex 1 mu 2 subunit [K12393]
AP1S2 (102252720): adaptor related protein complex 1 sigma 2 subunit [K12394]
AP1S1 (102263153): adaptor related protein complex 1 sigma 1 subunit [K12394]
AP1S3 (102244596): adaptor related protein complex 1 sigma 3 subunit [K12395]
AP3D1 (102251853): adaptor related protein complex 3 delta 1 subunit [K12396]
AP3B1 (102243221): adaptor related protein complex 3 beta 1 subunit [K12397]
AP3B2 (102262631): adaptor related protein complex 3 beta 2 subunit [K12397]
AP3M1 (102248117): adaptor related protein complex 3 mu 1 subunit [K12398]
AP3M2 (102254324): adaptor related protein complex 3 mu 2 subunit [K12398]
AP3S1 (102244162): adaptor related protein complex 3 sigma 1 subunit [K12399]
AP3S2 (102261567): adaptor related protein complex 3 sigma 2 subunit [K12399]
AP4E1 (102254379): adaptor related protein complex 4 epsilon 1 subunit [K12400]
AP4B1 (102250781): adaptor related protein complex 4 beta 1 subunit [K12401]
AP4M1 (102243937): adaptor related protein complex 4 mu 1 subunit [K12402]
AP4S1 (102246814): adaptor related protein complex 4 sigma 1 subunit [K12403]
GGA3 (102243721): golgi associated, gamma adaptin ear containing, ARF binding protein 3 [K12404]
GGA2 (102258788): golgi associated, gamma adaptin ear containing, ARF binding protein 2 [K12404]
GGA1 (102264009): golgi associated, gamma adaptin ear containing, ARF binding protein 1 [K12404]
CTSA (102259776): cathepsin A [K13289; EC 3.4.16.5]
NPC2 (102240608): NPC intracellular cholesterol transporter 2 [K13443]
SUMF1 (102253059): sulfatase modifying factor 1 [K13444; EC 1.8.3.7]
TPCN2 (102249015): two pore segment channel 2 [K14077]
SLC36A2 (102240018): solute carrier family 36 member 2 [K14209]
SLC36A1 (102240328): solute carrier family 36 member 1 [K14209]
SLC36A3 (102242968): solute carrier family 36 member 3 [K14209]
SLC36A4 (102260009): solute carrier family 36 member 4 [K14209]
ACP5 (102263171): acid phosphatase 5, tartrate resistant [K14379; EC 3.1.3.2]
ACP2 (102255800): acid phosphatase 2, lysosomal [K14410; EC 3.1.3.2]
SLC15A4 (102244321): solute carrier family 15 member 4 [K14638]
SLC15A3 (102250827): solute carrier family 15 member 3 [K14638]
SLC38A9 (102253111): solute carrier family 38 member 9 [K14995]
SLC29A2 (102239287): solute carrier family 29 member 2 [K15014]
SLC29A3 (102246519): solute carrier family 29 member 3 [K15014]
SLC29A1 (102261544): solute carrier family 29 member 1 (Augustine blood group) [K15014]
TFEB (102256194): transcription factor EB [K15590]
AKT1S1 (102243802): AKT1 substrate 1 [K16184]
RRAGA (102258827): Ras related GTP binding A [K16185]
RRAGB (102264019): Ras related GTP binding B [K16185]
RRAGC (102248433): Ras related GTP binding C [K16186]
RRAGD (102250944): Ras related GTP binding D [K16186]
LAMTOR5 (102242320): late endosomal/lysosomal adaptor, MAPK and MTOR activator 5 [K16344]
102255319: biogenesis of lysosome-related organelles complex 1 subunit 2-like [K16750]
BLOC1S2 (102260096): biogenesis of lysosomal organelles complex 1 subunit 2 [K16750]
TPCN1 (102244963): two pore segment channel 1 [K16896]
VPS26B (102247788): VPS26, retromer complex component B [K18466]
VPS26A (102263340): VPS26, retromer complex component A [K18466]
VPS29 (102261217): VPS29, retromer complex component [K18467]
VPS35 (102258082): VPS35, retromer complex component [K18468]
AP5B1 (106723549): AP-5 complex subunit beta-1 [K19022]
AP5S1 (102249648): AP-5 complex subunit sigma-1 [K19024]
AP5Z1 (102258271): AP-5 complex subunit zeta-1 [K19025]
SPG11 (102254626): spatacsin [K19026]
ZFYVE26 (102261120): zinc finger FYVE domain-containing protein 26 [K19027]
LITAF (102240148): lipopolysaccharide-induced tumor necrosis factor-alpha factor [K19363]
VPS13C (102240687): vacuolar protein sorting 13 homolog C [K19525]
VPS13A (102263816): vacuolar protein sorting 13 homolog A [K19525]
SNAPIN (102249523): SNAP associated protein [K20002]
OSBPL2 (102254179): oxysterol binding protein like 2 [K20174]
OSBPL1A (102254316): oxysterol binding protein like 1A [K20174]
VPS11 (102257748): VPS11, CORVET\/HOPS core subunit [K20179]
VPS16 (102246976): VPS16, CORVET\/HOPS core subunit [K20180]
VPS18 (102257975): VPS18, CORVET\/HOPS core subunit [K20181]
VPS33A (102240038): VPS33A, CORVET\/HOPS core subunit [K20182]
VPS39 (102242811): VPS39, HOPS complex subunit [K20183]
VPS41 (102250071): VPS41, HOPS complex subunit [K20184]
BLOC1S1 (102250963): biogenesis of lysosomal organelles complex 1 subunit 1 [K20185]
BLOC1S5 (102254881): biogenesis of lysosomal organelles complex 1 subunit 5 [K20187]
BLOC1S6 (102240777): biogenesis of lysosomal organelles complex 1 subunit 6 [K20188]
DTNBP1 (102252034): dystrobrevin binding protein 1 [K20189]
LAMTOR1 (102256696): late endosomal/lysosomal adaptor, MAPK and MTOR activator 1 [K20397]
LAMTOR2 (102261674): late endosomal/lysosomal adaptor, MAPK and MTOR activator 2 [K20398]
LAMTOR4 (102245972): late endosomal/lysosomal adaptor, MAPK and MTOR activator 4 [K20399]
DEPTOR (102250718): DEP domain containing MTOR interacting protein [K20402]
TTI1 (102258068): TELO2 interacting protein 1 [K20403]
OSBP (102240683): oxysterol binding protein [K20456]
OSBPL6 (102248371): oxysterol binding protein like 6 [K20463]
OSBPL7 (102254849): oxysterol binding protein like 7 [K20463]
OSBPL3 (102262156): oxysterol binding protein like 3 [K20463]
KXD1 (102258255): KxDL motif containing 1 [K20818]
BORCS5 (102254294): BLOC-1 related complex subunit 5 [K20819]
BORCS6 (102244380): BLOC-1 related complex subunit 6 [K20820]
BORCS7 (102259645): BLOC-1 related complex subunit 7 [K20821]
BORCS8 (102251928): BLOC-1 related complex subunit 8 [K20822]
SLC11A2 (102252488): solute carrier family 11 member 2 [K21398]
FIG4 (102250402): phosphatidylinositol 3,5-bisphosphate 5-phosphatase [K22913; EC 3.1.3.-]
PLEKHM1 (102263293): pleckstrin homology and RUN domain containing M1 [K23282]
OSTM1 (102256377): osteopetrosis associated transmembrane protein 1 [K23863]
DMXL1 (102241884): Dmx like 1 [K24155]
DMXL2 (102243913): Dmx like 2 [K24155]
ROGDI (102247171): protein rogdi [K24628]
WDR7 (102250040): WD repeat domain 7 [K24738]
TMEM175 (102255689): transmembrane protein 175 [K24915]
NCOA7 (102256644): nuclear receptor coactivator 7 [K25442]
LYSET (102255936): transmembrane protein 251 [K26747]
GPR155 (102240051): lysosomal cholesterol signaling protein [K28455]
LAMP5 (102240953): lysosomal associated membrane protein family member 5 [K28774]
